EMBL GEMs Erwinia iniecta B120: genome-scale metabolic model of Erwinia iniecta B120
Built automatically with CarveMe from the RefSeq genome (Machado et al. 2018, PMID 30192979).

The model has 2500 reactions, 1604 metabolites and 1251 genes. Metabolites by compartment: cytosol 899, periplasm 398, extracellular space 307.
The model file names no subsystems; reactions are grouped by the subsystem or pathway that their identifiers have in BiGG, VMH, KEGG or MetaCyc, so a group may be only a fragment of its pathway.

Subsystems (reactions, genes):
- Exchange and demand reactions: 304, 0
- Transport, Inner Membrane: 275, 231
- Transport, Outer Membrane Porin: 249, 13
- Glycerophospholipid metabolism: 223, 26
- Cofactor and Prosthetic Group Biosynthesis: 160, 160
- Nucleotide Salvage Pathway: 143, 92
- Alternate Carbon Metabolism: 135, 125
- Cell Envelope Biosynthesis: 134, 55
- Transport: 96, 142
- Inorganic Ion Transport and Metabolism: 67, 58
- Membrane Lipid Metabolism: 64, 32
- Lipopolysaccharide Biosynthesis / Recycling: 61, 50
- Transport, extracellular: 49, 36
- Arginine and proline metabolism: 41, 43
- Oxidative Phosphorylation: 41, 61
- Transport, Outer Membrane: 39, 27
- Murein Recycling: 32, 35
- Purine and Pyrimidine Biosynthesis: 25, 23
- Glycolysis / Gluconeogenesis: 24, 35
- Tyrosine, Tryptophan, and Phenylalanine Metabolism: 21, 27
- Methionine Metabolism: 18, 18
- Valine, leucine, and isoleucine metabolism: 16, 20
- Cysteine Metabolism: 15, 31
- Threonine and Lysine Metabolism: 15, 21
- Histidine metabolism: 15, 16
- Pyruvate metabolism: 14, 22
- Reactions with no subsystem: 14, 17
- Citric Acid Cycle: 12, 16
- Glycine and Serine Metabolism: 12, 16
- Murein Biosynthesis: 12, 11
- Pentose phosphate pathway: 11, 15
- Alanine and Aspartate Metabolism: 9, 16
- Folate Metabolism: 9, 11
- Nitrogen metabolism: 8, 6
- Anaplerotic Reactions: 8, 9
- 4 hydroxyphenylacetate catabolism: 7, 4
- Carbohydrates and related molecules: 7, 4
- Lysine metabolism: 6, 6
- Sulfur metabolism: 4, 4
- Methylglyoxal Metabolism: 4, 11
- Glycerolipid metabolism: 3, 6
- Glycine, serine and threonine metabolism: 3, 2
- Aromatic Compound degradation: 3, 1
- Fatty Acid Metabolism: 3, 4
- Starch and sucrose metabolism: 3, 2
- Putative Transporters: 3, 3
- Glutamate metabolism: 3, 4
- Glycine, serine, alanine, and threonine metabolism: 3, 3
- Glyoxylate Metabolism: 3, 3
- Pyrimidine metabolism: 3, 2
- NAD Metabolism: 3, 1
- Tyrosine metabolism: 2, 1
- Vitamins and Cofactor Biosynthesis: 2, 1
- ATP-driven transport: 2, 8
- Butanoate metabolism: 2, 5
- Nucleotides: 2, 1
- Phosphate and sulfur: 2, 1
- Glyoxylate and dicarboxylate metabolism: 2, 3
- Amino acids and related molecules: 2, 1
- Oxidoreduction of electron transfer metabolites: 2, 14
- Biomass and maintenance functions: 2, 3
- Amino Acid Metabolism: 2, 2
- Respiration: 2, 1
- Pentose and glucuronate interconversions: 2, 2
- Fructose and mannose metabolism: 2, 2
- Urea cycle and metabolism of amino groups: 1, 1
- Carbohydrate Metabolism: 1, 1
- Fatty Acid Degradation: 1, 1
- Redox Metabolism: 1, 2
- ARG transport: 1, 1
- Alternate Carbon and Nitrogen source, Amines and Polyamines Metabolism: 1, 2
- Cellulose Metabolism: 1, 0
- Other Amino Acid Metabolism: 1, 2
- Aromatic Compounds Degradation, B Ketoadipate pathway: 1, 1
- Fatty acid activation: 1, 1
- Methane metabolism: 1, 2
- Energy Metabolism: 1, 0
- Iron uptake and metabolism: 1, 3
- Membrane bioenergetics: 1, 1
- Photosynthesis: 1, 0
- Glycolysis: 1, 2
- Calvin cycle/Pentose phosphate pathway: 1, 1
- Purine metabolism: 1, 1
- Glutathione metabolism: 1, 1
- Citrate cycle (TCA cycle): 1, 1
- Central Metabolism: 1, 3
- Polyprenyl Metabolism: 1, 1
- Inositol phosphate metabolism: 1, 0
- 1 2 Propanediol Catabolism: 1, 0
- Inositol Metabolism: 1, 1
- Other: 1, 0
- Nitrite metabolism: 1, 1
- ORN transport: 1, 4
- Aromatic Acid Breakdown: 1, 6
- Vitamin B6 metabolism: 1, 1
- Raffinose Metabolism: 1, 2
- Alternate Carbon source: 1, 1
- Secondary transporters: 1, 1
- Alanine, aspartate and glutamate metabolism: 1, 1
- SUCC transport: 1, 1
- Cofactor and Prosthetic Group Metabolism: 1, 4
- Thiamine metabolism: 1, 1
- Tryptophan metabolism: 1, 5
- Transport, ABC system: 1, 5
- Nucleotides and nucleic acids: 1, 4

Biomass reaction Biomass reaction: 0.000215957 10-Formyltetrahydrofolate + 0.497466 L-Alanine + 0.000215957 S-Adenosyl-L-methionine + 0.286451 L-Arginine + 0.233442 L-Asparagine + 0.233442 L-Aspartate + 52.4155 ATP + 0.00504062 Calcium + 0.00504062 Chloride + 0.000557809 Coenzyme A + 9.68419e-05 Co2+ + 0.129292 CTP + 0.000686609 Cu2+ + 0.0886878 L-Cysteine + 0.0253397 DATP + 0.0261638 DCTP + 0.0261638 DGTP + 0.0253397 DTTP + 0.000215957 Flavin adenine dinucleotide oxidized + 0.00650293 Fe2+ + 0.00756142 Fe3+ + 0.254849 L-Glutamine + 0.254849 L-Glutamate + 0.59329 Glycine + 0.208303 GTP + 47.0666 H2O + 0.0917461 L-Histidine + 0.281354 L-Isoleucine + 0.189029 Potassium + 0.436303 L-Leucine + 0.332324 L-Lysine + 0.148832 L-Methionine + 0.00840103 Magnesium + 0.000215957 5,10-Methylenetetrahydrofolate + 0.000669178 Mn2+ + 9.68419e-05 Menaquinol 8 + 0.00177318 Nicotinamide adenine dinucleotide + 0.000432883 Nicotinamide adenine dinucleotide phosphate + 0.179414 L-Phenylalanine + 0.214074 L-Proline + 0.000215957 Pyridoxal 5'-phosphate + 0.000215957 Riboflavin + 0.208977 L-Serine + 0.004201 Sulfate + 0.000215957 5,6,7,8-Tetrahydrofolate + 0.000215957 Thiamine diphosphate + 0.245675 L-Threonine + 0.0550478 L-Tryptophan + 0.133541 L-Tyrosine + 0.0968419 Undecaprenyl-diphospho-N-acetylmuramoyl-(N-acetylglucosamine)-L-ala-D-glu-meso-2,6-diaminopimeloyl-D-ala-D-ala + 0.139553 UTP + 0.409798 L-Valine + 0.000330231 Zinc => 52.2462 ADP + 52.2462 H+ + 52.242 Phosphate + 0.749462 Diphosphate